Nucleotide excision repair - Shewanella yunxiaonensis
KEGG pathway syk03420
Organism: Shewanella yunxiaonensis (Prokaryotes > Bacteria > other Gammaproteobacteria > Shewanella)
Projected from a reference pathway through KEGG orthologs, so not all of it need apply to this organism.
Class: Genetic Information Processing > Replication and repair

Genes:
mfd (KDN34_06345): transcription-repair coupling factor [K03723; EC 5.6.2.4]
uvrA (KDN34_15090): excinuclease ABC subunit UvrA [K03701]
uvrB (KDN34_09440): excinuclease ABC subunit UvrB [K03702]
uvrC (KDN34_08190): excinuclease ABC subunit UvrC [K03703]
uvrD (KDN34_01940): DNA helicase II [K03657; EC 5.6.2.4]
KDN34_02520: UvrD-helicase domain-containing protein [K03657; EC 5.6.2.4]
polA (KDN34_17175): DNA polymerase I [K02335; EC 2.7.7.7]
ligA (KDN34_07705): NAD-dependent DNA ligase LigA [K01972; EC 6.5.1.2]
